STAU2: predicted functional interactions
Reactome functional interaction network. Organism: Homo sapiens.

- STAU2 has a predicted functional interaction (classifier score) with PRKRA (0.91).